One subsystem of AGORA2 Paenibacillus senegalensis JC66, a genome-scale metabolic model of Paenibacillus senegalensis JC66, version 2.01: 7 reactions and 13 genes.
Reactions are grouped by the subsystem they have in other AGORA2 strains.

- L-alanine + H2O + NAD+ <=> H+ + NADH + Ammonium + Pyruvate in the cytoplasm. Alanine dehydrogenase (EC 1.4.1.1), encoded by PSHG_RS14500.
- L-alanine <=> D-alanine in the cytoplasm. Alanine Racemase (EC 5.1.1.1), encoded by PSHG_RS19505 or PSHG_RS02670.
- 2 D-alanine + ATP => ADP + D-Alanyl-D-alanine + H+ + phosphate in the cytoplasm. D-alanine--D-alanine ligase (EC 6.3.2.4), no gene assigned.
- L-aspartate + ATP + L-citrulline => AMP + N(omega)-(L-Arginino)succinate + H+ + Diphosphate in the cytoplasm. Argininosuccinate Synthase (EC 6.3.4.5), encoded by PSHG_RS23670.
- N(omega)-(L-Arginino)succinate <=> L-arginine + Fumarate in the cytoplasm. Argininosuccinate Lyase (EC 4.3.2.1), encoded by PSHG_RS23665.
- L-aspartate + ATP + L-glutamine + H2O => AMP + L-asparagine + L-glutamate + H+ + Diphosphate in the cytoplasm. Asparagine Synthase (Glutamine-Hydrolysing) (EC 6.3.5.4), encoded by PSHG_RS06370.
- 2-Oxoglutarate + L-aspartate <=> L-glutamate + Oxaloacetate in the cytoplasm. Aspartate Transaminase (EC 2.6.1.1), encoded by PSHG_RS26765 or PSHG_RS12795 or PSHG_RS09855 or PSHG_RS09790 or PSHG_RS06615 or PSHG_RS00715 or PSHG_RS10170.

Genes: PSHG_RS14500, PSHG_RS19505, PSHG_RS02670, PSHG_RS23665, PSHG_RS23670, PSHG_RS06370, PSHG_RS26765, PSHG_RS12795, PSHG_RS09855, PSHG_RS09790, PSHG_RS06615, PSHG_RS00715, PSHG_RS10170

Subsystem: Alanine and aspartate metabolism